Organism: Rothia nasimurium. Proteins placed by automatic annotation (unreviewed entries).

Other members. Genes: lspA (A7979_02605, A0A1Y1RQY7)

Pathway: lipoprotein biosynthesis (signal peptide cleavage) (protein modification) in Rothia nasimurium.
